L-proline biosynthesis in Ruminobacter amylophilus

Class: Amino-acid biosynthesis. Proteins placed by automatic annotation (unreviewed entries).

Sub-pathway: L-glutamate 5-semialdehyde from L-glutamate
Step 1 of 2: glutamate 5-kinase (EC 2.7.2.11). Genes: proB (SAMN02910344_00017, A0A662ZFM8)
  L-glutamate + ATP = L-glutamyl 5-phosphate + ADP [RHEA:14877]
Step 2 of 2: glutamate-5-semialdehyde dehydrogenase (EC 1.2.1.41). Genes: proA (SAMN02910344_00016, A0A662ZDS7)
  L-glutamate 5-semialdehyde + phosphate + NADP(+) = L-glutamyl 5-phosphate + NADPH + H(+) [RHEA:19541]

Sub-pathway: L-proline from L-glutamate 5-semialdehyde
Step 1 of 1: pyrroline-5-carboxylate reductase (EC 1.5.1.2). Genes: proC (SAMN02910344_00439, A0A662ZEW9)
  L-proline + NAD(+) = (S)-1-pyrroline-5-carboxylate + NADH + 2 H(+) [RHEA:14105]
  L-proline + NADP(+) = (S)-1-pyrroline-5-carboxylate + NADPH + 2 H(+) [RHEA:14109]
